One subsystem of EMBL GEMs Hydrogenobacter thermophilus TK 6, a genome-scale metabolic model of Hydrogenobacter thermophilus TK 6: 11 reactions and 9 genes.
The model file names no subsystems; reactions are grouped by the subsystem or pathway that their identifiers have in BiGG, VMH, KEGG or MetaCyc, so a group may be only a fragment of its pathway.

reaction | equation | compartment | EC | gene rule | PMID
Futalosine synthase | Chorismate + H+ + IMP + Phosphoenolpyruvate => CO2 + 2 Phosphate + Pyruvate + Futalosine | cytosol | - | WP_012964119.1 | -
Futalosine hydrolase | H2O + Futalosine => Hypoxanthine + De-hypoxanthine futalosine | cytosol | 3.2.2.26 | - | -
Dehypoxanthinylfutalosine cyclase | 2 S-Adenosyl-L-methionine + 2 Flavodoxin reduced + De-hypoxanthine futalosine => 2 5'-Deoxyadenosine + 2 Flavodoxin semi oxidized + 2 L-Methionine + Cyclic de-hypoxanthine futalosine | cytosol | - | WP_012963872.1 or WP_012964484.1 | -
1,4-dihydroxy-6-naphthoate synthase | Cyclic de-hypoxanthine futalosine => 1,4-Dihydroxy-2-naphthoate + D-Glyceraldehyde | cytosol | - | WP_012964218.1 | -
Hydroxymethylpyrimidine kinase (CTP) | 4-Amino-5-hydroxymethyl-2-methylpyrimidine + CTP => 4-Amino-2-methyl-5-phosphomethylpyrimidine + CDP + H+ | cytosol | - | WP_012963801.1 | -
Hydroxymethylpyrimidine kinase (UTP) | 4-Amino-5-hydroxymethyl-2-methylpyrimidine + UTP => 4-Amino-2-methyl-5-phosphomethylpyrimidine + H+ + UDP | cytosol | - | WP_012963801.1 | -
Hydroxymethylpyrimidine kinase (GTP) | 4-Amino-5-hydroxymethyl-2-methylpyrimidine + GTP => 4-Amino-2-methyl-5-phosphomethylpyrimidine + GDP + H+ | cytosol | - | WP_012963801.1 | -
Phosphopantothenate-cysteine ligase | D-4'-Phosphopantothenate + CTP + L-Cysteine => N-((R)-4-Phosphopantothenoyl)-L-cysteine + CDP + H+ + Phosphate | cytosol | 6.3.2.5 | WP_012964359.1 | -
Oxygen Independent coproporphyrinogen-III oxidase | 2 S-Adenosyl-L-methionine + Coproporphyrinogen III + 2 Nicotinamide adenine dinucleotide phosphate - reduced + 2 Ferredoxin (oxidized form 4:2) => 2 CO2 + 2 5'-Deoxyadenosine + 2 H+ + 2 L-Methionine + 2 Nicotinamide adenine dinucleotide phosphate + Protoporphyrinogen IX + 2 Ferredoxin (reduced form 4:2) | cytosol | - | WP_012963918.1 | -
2C-methyl-D-erythritol 2,4 cyclodiphosphate dehydratase | 2-C-methyl-D-erythritol 2,4-cyclodiphosphate + H+ + Ferredoxin (reduced form 4:2) => 1-hydroxy-2-methyl-2-(E)-butenyl 4-diphosphate + H2O + Ferredoxin (oxidized form 4:2) | cytosol | - | WP_012962718.1 | -
Protoporphyrinogen oxidase (anaerobic, FAD) | 3 Flavin adenine dinucleotide oxidized + Protoporphyrinogen IX => 3 Flavin adenine dinucleotide reduced + Protoporphyrin | cytosol | - | WP_012964194.1 | -

Subsystem: Vitamins and Cofactor Biosynthesis